# Fatty acid biosynthesis - Mycobacterium kubicae
KEGG pathway mku00061
Organism: Mycobacterium kubicae (Prokaryotes > Bacteria > Actinomycetota > Mycobacterium)
Genes are placed on KEGG's reference pathway by orthology. The organism may not use every step.
Class: Metabolism > Lipid metabolism

[Fatty acid biosynthesis, elongation (module M00083, complete in this genome)]
1. Acetyl-[acyl-carrier protein] + Malonyl-[acyl-carrier protein] => Acetoacetyl-[acp]. Acetyl-[acyl-carrier protein] + Malonyl-[acyl-carrier protein] <=> Acetoacetyl-[acp] + CO2 + Acyl-carrier protein (R04355, EC 2.3.1.-). Catalysed by fatty acid synthase, bacteria type: I2456_18640.
2. Acetoacetyl-[acp] <=> (3R)-3-Hydroxybutanoyl-[acyl-carrier protein]. (3R)-3-Hydroxybutanoyl-[acyl-carrier protein] + NADP+ <=> Acetoacetyl-[acp] + NADPH + H+ (R04533, EC 1.1.1.100, 2.3.1.-). Catalysed by 3-oxoacyl-[acyl-carrier protein] reductase: I2456_00050, I2456_19095, I2456_26915, I2456_00505, I2456_00910, I2456_01915, I2456_02860, I2456_14025, I2456_14035, I2456_14475, fabG (I2456_19130), I2456_22700, I2456_25625; fatty acid synthase, bacteria type: I2456_18640.
3. (3R)-3-Hydroxybutanoyl-[acyl-carrier protein] <=> But-2-enoyl-[acyl-carrier protein]. (3R)-3-Hydroxybutanoyl-[acyl-carrier protein] <=> But-2-enoyl-[acyl-carrier protein] + H2O (R04428, EC 2.3.1.-). Catalysed by fatty acid synthase, bacteria type: I2456_18640.
4. But-2-enoyl-[acyl-carrier protein] <=> Butyryl-[acp]. Butyryl-[acp] + NAD+ <=> But-2-enoyl-[acyl-carrier protein] + NADH + H+ (R04429, EC 1.3.1.9, 2.3.1.-). Catalysed by enoyl-[acyl-carrier protein] reductase II: I2456_13985; fatty acid synthase, bacteria type: I2456_18640.
5. Butyryl-[acp] + Malonyl-[acyl-carrier protein] => 3-Oxohexanoyl-[acp]. Butyryl-[acp] + Malonyl-[acyl-carrier protein] <=> 3-Oxohexanoyl-[acp] + CO2 + Acyl-carrier protein (R04952, EC 2.3.1.-). Catalysed by fatty acid synthase, bacteria type: I2456_18640.
6. 3-Oxohexanoyl-[acp] <=> (3R)-3-Hydroxyhexanoyl-[acyl-carrier protein]. (3R)-3-Hydroxyhexanoyl-[acyl-carrier protein] + NADP+ <=> 3-Oxohexanoyl-[acp] + NADPH + H+ (R04953, EC 1.1.1.100, 2.3.1.-). Catalysed by 3-oxoacyl-[acyl-carrier protein] reductase: I2456_00050, I2456_19095, I2456_26915, I2456_00505, I2456_00910, I2456_01915, I2456_02860, I2456_14025, I2456_14035, I2456_14475, fabG, I2456_22700, I2456_25625; fatty acid synthase, bacteria type: I2456_18640.
7. (3R)-3-Hydroxyhexanoyl-[acyl-carrier protein] <=> trans-Hex-2-enoyl-[acp]. (3R)-3-Hydroxyhexanoyl-[acyl-carrier protein] <=> trans-Hex-2-enoyl-[acp] + H2O (R04954, EC 2.3.1.-). Catalysed by fatty acid synthase, bacteria type: I2456_18640.
8. trans-Hex-2-enoyl-[acp] <=> Hexanoyl-[acp]. Hexanoyl-[acp] + NAD+ <=> trans-Hex-2-enoyl-[acp] + NADH + H+ (R04955, EC 1.3.1.9, 2.3.1.-). Catalysed by enoyl-[acyl-carrier protein] reductase II: I2456_13985; fatty acid synthase, bacteria type: I2456_18640.
9. Hexanoyl-[acp] + Malonyl-[acyl-carrier protein] => 3-Oxooctanoyl-[acp]. Hexanoyl-[acp] + Malonyl-[acyl-carrier protein] <=> 3-Oxooctanoyl-[acp] + CO2 + Acyl-carrier protein (R04957, EC 2.3.1.-). Catalysed by fatty acid synthase, bacteria type: I2456_18640.
10. 3-Oxooctanoyl-[acp] <=> (3R)-3-Hydroxyoctanoyl-[acyl-carrier protein]. (3R)-3-Hydroxyoctanoyl-[acyl-carrier protein] + NADP+ <=> 3-Oxooctanoyl-[acp] + NADPH + H+ (R04536, EC 1.1.1.100, 2.3.1.-). Catalysed by 3-oxoacyl-[acyl-carrier protein] reductase: I2456_00050, I2456_19095, I2456_26915, I2456_00505, I2456_00910, I2456_01915, I2456_02860, I2456_14025, I2456_14035, I2456_14475, fabG, I2456_22700, I2456_25625; fatty acid synthase, bacteria type: I2456_18640.
11. (3R)-3-Hydroxyoctanoyl-[acyl-carrier protein] <=> trans-Oct-2-enoyl-[acp]. (3R)-3-Hydroxyoctanoyl-[acyl-carrier protein] <=> trans-Oct-2-enoyl-[acp] + H2O (R04537, EC 2.3.1.-). Catalysed by fatty acid synthase, bacteria type: I2456_18640.
12. trans-Oct-2-enoyl-[acp] <=> Octanoyl-[acp]. Octanoyl-[acp] + NAD+ <=> trans-Oct-2-enoyl-[acp] + NADH + H+ (R04958, EC 1.3.1.9, 2.3.1.-). Catalysed by enoyl-[acyl-carrier protein] reductase II: I2456_13985; fatty acid synthase, bacteria type: I2456_18640.
13. Octanoyl-[acp] + Malonyl-[acyl-carrier protein] => 3-Oxodecanoyl-[acp]. Octanoyl-[acp] + Malonyl-[acyl-carrier protein] <=> 3-Oxodecanoyl-[acp] + CO2 + Acyl-carrier protein (R04960, EC 2.3.1.-). Catalysed by fatty acid synthase, bacteria type: I2456_18640.
14. 3-Oxodecanoyl-[acp] <=> (3R)-3-Hydroxydecanoyl-[acyl-carrier protein]. (3R)-3-Hydroxydecanoyl-[acyl-carrier protein] + NADP+ <=> 3-Oxodecanoyl-[acp] + NADPH (R04534, EC 1.1.1.100, 2.3.1.-). Catalysed by 3-oxoacyl-[acyl-carrier protein] reductase: I2456_00050, I2456_19095, I2456_26915, I2456_00505, I2456_00910, I2456_01915, I2456_02860, I2456_14025, I2456_14035, I2456_14475, fabG, I2456_22700, I2456_25625; fatty acid synthase, bacteria type: I2456_18640.
15. (3R)-3-Hydroxydecanoyl-[acyl-carrier protein] <=> trans-Dec-2-enoyl-[acp]. (3R)-3-Hydroxydecanoyl-[acyl-carrier protein] <=> trans-Dec-2-enoyl-[acp] + H2O (R04535, EC 2.3.1.-). Catalysed by fatty acid synthase, bacteria type: I2456_18640.
16. trans-Dec-2-enoyl-[acp] <=> Decanoyl-[acp]. Decanoyl-[acp] + NAD+ <=> trans-Dec-2-enoyl-[acp] + NADH + H+ (R04961, EC 1.3.1.9, 2.3.1.-). Catalysed by enoyl-[acyl-carrier protein] reductase II: I2456_13985; fatty acid synthase, bacteria type: I2456_18640.
17. Decanoyl-[acp] + Malonyl-[acyl-carrier protein] => 3-Oxododecanoyl-[acp]. Decanoyl-[acp] + Malonyl-[acyl-carrier protein] <=> 3-Oxododecanoyl-[acp] + CO2 + Acyl-carrier protein (R04963, EC 2.3.1.-). Catalysed by fatty acid synthase, bacteria type: I2456_18640.
18. 3-Oxododecanoyl-[acp] <=> (3R)-3-Hydroxydodecanoyl-[acyl-carrier protein]. (3R)-3-Hydroxydodecanoyl-[acyl-carrier protein] + NADP+ <=> 3-Oxododecanoyl-[acp] + NADPH + H+ (R04964, EC 1.1.1.100, 2.3.1.-). Catalysed by 3-oxoacyl-[acyl-carrier protein] reductase: I2456_00050, I2456_19095, I2456_26915, I2456_00505, I2456_00910, I2456_01915, I2456_02860, I2456_14025, I2456_14035, I2456_14475, fabG, I2456_22700, I2456_25625; fatty acid synthase, bacteria type: I2456_18640.
19. (3R)-3-Hydroxydodecanoyl-[acyl-carrier protein] <=> trans-Dodec-2-enoyl-[acp]. (3R)-3-Hydroxydodecanoyl-[acyl-carrier protein] <=> trans-Dodec-2-enoyl-[acp] + H2O (R04965, EC 2.3.1.-). Catalysed by fatty acid synthase, bacteria type: I2456_18640.
20. trans-Dodec-2-enoyl-[acp] <=> Dodecanoyl-[acyl-carrier protein]. Dodecanoyl-[acyl-carrier protein] + NAD+ <=> trans-Dodec-2-enoyl-[acp] + NADH + H+ (R04724, EC 1.3.1.9, 2.3.1.-). Catalysed by enoyl-[acyl-carrier protein] reductase II: I2456_13985; fatty acid synthase, bacteria type: I2456_18640.
21. Dodecanoyl-[acyl-carrier protein] + Malonyl-[acyl-carrier protein] => 3-Oxotetradecanoyl-[acp]. Dodecanoyl-[acyl-carrier protein] + Malonyl-[acyl-carrier protein] <=> 3-Oxotetradecanoyl-[acp] + CO2 + Acyl-carrier protein (R04726, EC 2.3.1.-). Catalysed by fatty acid synthase, bacteria type: I2456_18640.
22. 3-Oxotetradecanoyl-[acp] <=> (3R)-3-Hydroxytetradecanoyl-[acyl-carrier protein]. (3R)-3-Hydroxytetradecanoyl-[acyl-carrier protein] + NADP+ <=> 3-Oxotetradecanoyl-[acp] + NADPH + H+ (R04566, EC 1.1.1.100, 2.3.1.-). Catalysed by 3-oxoacyl-[acyl-carrier protein] reductase: I2456_00050, I2456_19095, I2456_26915, I2456_00505, I2456_00910, I2456_01915, I2456_02860, I2456_14025, I2456_14035, I2456_14475, fabG, I2456_22700, I2456_25625; fatty acid synthase, bacteria type: I2456_18640.
23. (3R)-3-Hydroxytetradecanoyl-[acyl-carrier protein] <=> trans-Tetradec-2-enoyl-[acp]. (3R)-3-Hydroxytetradecanoyl-[acyl-carrier protein] <=> trans-Tetradec-2-enoyl-[acp] + H2O (R04568, EC 2.3.1.-). Catalysed by fatty acid synthase, bacteria type: I2456_18640.
24. trans-Tetradec-2-enoyl-[acp] <=> Tetradecanoyl-[acp]. Tetradecanoyl-[acp] + NAD+ <=> trans-Tetradec-2-enoyl-[acp] + NADH + H+ (R04966, EC 1.3.1.9, 2.3.1.-). Catalysed by enoyl-[acyl-carrier protein] reductase II: I2456_13985; fatty acid synthase, bacteria type: I2456_18640.
25. Tetradecanoyl-[acp] + Malonyl-[acyl-carrier protein] => 3-Oxohexadecanoyl-[acp]. Tetradecanoyl-[acp] + Malonyl-[acyl-carrier protein] <=> 3-Oxohexadecanoyl-[acp] + CO2 + Acyl-carrier protein (R04968, EC 2.3.1.-). Catalysed by fatty acid synthase, bacteria type: I2456_18640.
26. 3-Oxohexadecanoyl-[acp] <=> (3R)-3-Hydroxypalmitoyl-[acyl-carrier protein]. (3R)-3-Hydroxypalmitoyl-[acyl-carrier protein] + NADP+ <=> 3-Oxohexadecanoyl-[acp] + NADPH + H+ (R04543, EC 1.1.1.100, 2.3.1.-). Catalysed by 3-oxoacyl-[acyl-carrier protein] reductase: I2456_00050, I2456_19095, I2456_26915, I2456_00505, I2456_00910, I2456_01915, I2456_02860, I2456_14025, I2456_14035, I2456_14475, fabG, I2456_22700, I2456_25625; fatty acid synthase, bacteria type: I2456_18640.
27. (3R)-3-Hydroxypalmitoyl-[acyl-carrier protein] <=> trans-Hexadec-2-enoyl-[acp]. (3R)-3-Hydroxypalmitoyl-[acyl-carrier protein] <=> trans-Hexadec-2-enoyl-[acp] + H2O (R04544, EC 2.3.1.-). Catalysed by fatty acid synthase, bacteria type: I2456_18640.
28. trans-Hexadec-2-enoyl-[acp] <=> Hexadecanoyl-[acp]. Hexadecanoyl-[acp] + NAD+ <=> trans-Hexadec-2-enoyl-[acp] + NADH + H+ (R04969, EC 1.3.1.9, 2.3.1.-). Catalysed by enoyl-[acyl-carrier protein] reductase II: I2456_13985; fatty acid synthase, bacteria type: I2456_18640.

[Fatty acid biosynthesis, initiation (module M00082, complete in this genome)]
1. Acetyl-CoA <=> Malonyl-CoA. ATP + Acetyl-CoA + HCO3- <=> ADP + Orthophosphate + Malonyl-CoA (R00742, EC 6.4.1.2). Catalysed by acetyl-CoA/propionyl-CoA/long-chain acyl-CoA carboxylase, biotin carboxylase, biotin carboxyl carrier protein: I2456_06325; acetyl-CoA/propionyl-CoA carboxylase carboxyl transferase subunit: I2456_16065.
2. Malonyl-CoA => Malonyl-[acyl-carrier protein]. Malonyl-CoA + Acyl-carrier protein <=> CoA + Malonyl-[acyl-carrier protein] (R01626, EC 2.3.1.39, 2.3.1.-). Catalysed by [acyl-carrier-protein] S-malonyltransferase: I2456_05010, I2456_16045; fatty acid synthase, bacteria type: I2456_18640.
3. From the substrate of step 1: Acetyl-CoA => Acetyl-[acyl-carrier protein]. Acetyl-CoA + Acyl-carrier protein <=> CoA + Acetyl-[acyl-carrier protein] (R01624, EC 2.3.1.-). Catalysed by fatty acid synthase, bacteria type: I2456_18640.
4. Acetyl-[acyl-carrier protein] + Malonyl-[acyl-carrier protein] => Acetoacetyl-[acp]. Reaction R04355 (I2456_18640), as in step 1 of module M00083.
Alternative to steps 3-4: Acetyl-CoA + Malonyl-[acyl-carrier protein] => Acetoacetyl-[acp]. Acetyl-CoA + Malonyl-[acyl-carrier protein] <=> Acetoacetyl-[acp] + CoA + CO2 (R10707, EC 2.3.1.180). Catalysed by 3-oxoacyl-[acyl-carrier-protein] synthase III: I2456_26995.

[Further reactions]
Hexadecanoic acid => Palmitoyl-CoA. ATP + Hexadecanoic acid + CoA <=> AMP + Palmitoyl-CoA + Diphosphate (R01280, EC 6.2.1.3). Catalysed by long-chain-fatty-acid---CoA ligase: I2456_14015, I2456_15585.
3-Oxoacyl-[acyl-carrier protein] <=> (3R)-3-Hydroxyacyl-[acyl-carrier protein]. (3R)-3-Hydroxyacyl-[acyl-carrier protein] + NADP+ <=> 3-Oxoacyl-[acyl-carrier protein] + NADPH + H+ (R02767, EC 1.1.1.100). Catalysed by 3-oxoacyl-[acyl-carrier protein] reductase: I2456_00050, I2456_19095, I2456_26915, I2456_00505, I2456_00910, I2456_01915, I2456_02860, I2456_14025, I2456_14035, I2456_14475, fabG, I2456_22700, I2456_25625.
trans-2,3-Dehydroacyl-[acyl-carrier protein] <=> Acyl-[acyl-carrier protein]. Acyl-[acyl-carrier protein] + NAD+ <=> trans-2,3-Dehydroacyl-[acyl-carrier protein] + NADH + H+ (R01403, EC 1.3.1.9). Catalysed by enoyl-[acyl-carrier protein] reductase II: I2456_13985.
Hexadecanoyl-[acp] + Malonyl-[acyl-carrier protein] => 3-Oxostearoyl-[acp]. Hexadecanoyl-[acp] + Malonyl-[acyl-carrier protein] <=> 3-Oxostearoyl-[acp] + Acyl-carrier protein + CO2 (R07762, EC 2.3.1.-). Catalysed by fatty acid synthase, bacteria type: I2456_18640.
3-Oxostearoyl-[acp] <=> (3R)-3-Hydroxyoctadecanoyl-[acyl-carrier protein]. 3-Oxostearoyl-[acp] + NADPH + H+ <=> (3R)-3-Hydroxyoctadecanoyl-[acyl-carrier protein] + NADP+ (R07763, EC 1.1.1.100, 2.3.1.-). Catalysed by 3-oxoacyl-[acyl-carrier protein] reductase: I2456_00050, I2456_19095, I2456_26915, I2456_00505, I2456_00910, I2456_01915, I2456_02860, I2456_14025, I2456_14035, I2456_14475, fabG, I2456_22700, I2456_25625; fatty acid synthase, bacteria type: I2456_18640.
(3R)-3-Hydroxyoctadecanoyl-[acyl-carrier protein] <=> (2E)-Octadecenoyl-[acp]. (3R)-3-Hydroxyoctadecanoyl-[acyl-carrier protein] <=> (2E)-Octadecenoyl-[acp] + H2O (R07764, EC 2.3.1.-). Catalysed by fatty acid synthase, bacteria type: I2456_18640.
(2E)-Octadecenoyl-[acp] <=> Octadecanoyl-[acyl-carrier protein]. (2E)-Octadecenoyl-[acp] + NADH + H+ <=> Octadecanoyl-[acyl-carrier protein] + NAD+ (R07765, EC 1.3.1.9, 2.3.1.-). Catalysed by enoyl-[acyl-carrier protein] reductase II: I2456_13985; fatty acid synthase, bacteria type: I2456_18640.
Octadecanoyl-[acyl-carrier protein] => Oleoyl-[acyl-carrier protein]. Octadecanoyl-[acyl-carrier protein] + 2 Reduced ferredoxin + Oxygen + 2 H+ <=> Oleoyl-[acyl-carrier protein] + 2 Oxidized ferredoxin + 2 H2O (R03370, EC 1.14.19.2). Catalysed by acyl-[acyl-carrier protein] desaturase: I2456_24755; acyl-[acyl-carrier protein] desaturase: I2456_20675.
Hexadecanoyl-[acp] => Hexadecenoyl-[acyl-carrier protein]. Hexadecanoyl-[acp] + 2 Reduced ferredoxin + Oxygen + 2 H+ <=> Hexadecenoyl-[acyl-carrier protein] + 2 Oxidized ferredoxin + 2 H2O (R08161, EC 1.14.19.2). Catalysed by acyl-[acyl-carrier protein] desaturase: I2456_24755; acyl-[acyl-carrier protein] desaturase: I2456_20675.
Hexadecanoyl-[acp] => Palmitoyl-CoA. Hexadecanoyl-[acp] + CoA <=> Palmitoyl-CoA + Acyl-carrier protein (R10700, EC 2.3.1.-). Catalysed by fatty acid synthase, bacteria type: I2456_18640.
Long-chain fatty acid => Long-chain acyl-CoA. ATP + Long-chain fatty acid + CoA <=> AMP + Diphosphate + Long-chain acyl-CoA (R00390, EC 6.2.1.3). Catalysed by long-chain-fatty-acid---CoA ligase: I2456_14015, I2456_15585.
Malonyl-CoA + Acetyl-CoA => Long-chain acyl-CoA. Acetyl-CoA + n Malonyl-CoA + n NADPH + n NADH + 2n H+ <=> Long-chain acyl-CoA + n CoA + n CO2 + n NADP+ + n NAD+ + n H2O (R12328, EC 2.3.1.-). Catalysed by fatty acid synthase, bacteria type: I2456_18640.

[Other genes on the map]
I2456_16050: acyl carrier protein [K02078]

[Modules complete in this genome]
beta-Oxidation, acyl-CoA synthesis (M00086)
Fatty acid biosynthesis, initiation (M00082)
Fatty acid biosynthesis, elongation (M00083)
